7-cyano-7-deazaguanine biosynthesis in Tanticharoenia sakaeratensis NBRC 103193

Class: Purine metabolism. Proteins placed by automatic annotation (unreviewed entries).

Member: 6-carboxytetrahydropterin synthase (EC 4.1.2.50). Genes: Tasa_010_048 (A0A0D6MJ34)
  7,8-dihydroneopterin 3'-triphosphate + H2O = 6-carboxy-5,6,7,8-tetrahydropterin + triphosphate + acetaldehyde + 2 H(+) [RHEA:27966]
Member: 7-carboxy-7-deazaguanine synthase (EC 4.3.99.3). Genes: queE (Tasa_010_049, A0A0D6MIQ0)
  6-carboxy-5,6,7,8-tetrahydropterin + H(+) = 7-carboxy-7-carbaguanine + NH4(+) [RHEA:27974]
Member: 7-cyano-7-deazaguanine synthase (EC 6.3.4.20). Genes: queC (Tasa_010_216, A0A0D6MJ33)
  7-carboxy-7-carbaguanine + NH4(+) + 2 ATP = 7-cyano-7-carbaguanine + 2 AMP + 2 diphosphate + 2 H(+) [RHEA:27982]
